L-lysine biosynthesis via DAP pathway in Candidatus Cryosericum odellii

Class: Amino-acid biosynthesis. Proteins placed by automatic annotation (unreviewed entries).

Sub-pathway: L-lysine from DL-2,6-diaminopimelate
Step 1 of 1: diaminopimelate decarboxylase (EC 4.1.1.20). Genes: lysA (SMC6_05480, A0A398CYD0)
  meso-2,6-diaminopimelate + H(+) = L-lysine + CO2 [RHEA:15101]
